Protein glycosylation in Powellomyces hirtus

Class: Protein modification. Proteins placed by automatic annotation (unreviewed entries).

Member: UDP-N-acetylglucosamine--dolichyl-phosphate N-acetylglucosaminephosphotransferase (EC 2.7.8.15). Genes: PHI848 (PhCBS80983_g00848, A0A507EEN9)
  a di-trans,poly-cis-dolichyl phosphate + UDP-N-acetyl-alpha-D-glucosamine = an N-acetyl-alpha-D-glucosaminyl-diphospho-di-trans,poly-cis-dolichol + UMP [RHEA:13289]
Member: dolichyldiphosphatase (EC 3.6.1.43). Genes: PhCBS80983_g05532 (A0A507DTY7)
  a di-trans,poly-cis-dolichyl diphosphate + H2O = a di-trans,poly-cis-dolichyl phosphate + phosphate + H(+) [RHEA:14385]
Member: dolichyl-phosphate-mannose--protein mannosyltransferase (EC 2.4.1.109). Genes: PHI95 (PhCBS80983_g00095, A0A507EGP1)
  a di-trans,poly-cis-dolichyl beta-D-mannosyl phosphate + L-seryl-[protein] = 3-O-(alpha-D-mannosyl)-L-seryl-[protein] + a di-trans,poly-cis-dolichyl phosphate + H(+) [RHEA:17377]
  a di-trans,poly-cis-dolichyl beta-D-mannosyl phosphate + L-threonyl-[protein] = 3-O-(alpha-D-mannosyl)-L-threonyl-[protein] + a di-trans,poly-cis-dolichyl phosphate + H(+) [RHEA:53396]
Member: dolichyl-phosphate beta-D-mannosyltransferase (EC 2.4.1.83). Genes: PhCBS80983_g02553 (A0A507E7L6)
  a di-trans,poly-cis-dolichyl phosphate + GDP-alpha-D-mannose = a di-trans,poly-cis-dolichyl beta-D-mannosyl phosphate + GDP [RHEA:21184]
Member: dolichyl-diphosphooligosaccharide--protein glycotransferase (EC 2.4.99.18). Genes: PhCBS80983_g01596 (A0A507E9G1)
  a di-trans,poly-cis-dolichyl diphosphooligosaccharide + L-asparaginyl-[protein] = N(4)-(oligosaccharide-(1->4)-N-acetyl-beta-D-glucosaminyl-(1->4)-N-acetyl-beta-D-glucosaminyl)-L-asparaginyl-[protein] + a di-trans,poly-cis-dolichyl diphosphate + H(+) [RHEA:22980]
Member: GDP-Man:Man2GlcNAc2-PP-dolichol alpha-1,6-mannosyltransferase (EC 2.4.1.257); GDP-Man:Man1GlcNAc2-PP-dolichol alpha-1,3-mannosyltransferase (EC 2.4.1.132). Genes: PhCBS80983_g00553 (A0A507EGJ8)
  an alpha-D-Man-(1->3)-beta-D-Man-(1->4)-beta-D-GlcNAc-(1->4)-alpha-D-GlcNAc-diphospho-di-trans,poly-cis-dolichol + GDP-alpha-D-mannose = an alpha-D-Man-(1->3)-[alpha-D-Man-(1->6)]-beta-D-Man-(1->4)-beta-D-GlcNAc-(1->4)-alpha-D-GlcNAc-diphospho-di-trans,poly-cis-dolichol + GDP + H(+) [RHEA:29519]
  a beta-D-Man-(1->4)-beta-D-GlcNAc-(1->4)-alpha-D-GlcNAc-diphospho-di-trans,poly-cis-dolichol + GDP-alpha-D-mannose = an alpha-D-Man-(1->3)-beta-D-Man-(1->4)-beta-D-GlcNAc-(1->4)-alpha-D-GlcNAc-diphospho-di-trans,poly-cis-dolichol + GDP + H(+) [RHEA:29515]
Member: GDP-Man:Man3GlcNAc2-PP-dolichol alpha-1,2-mannosyltransferase (EC 2.4.1.131). Genes: ALG11 (PhCBS80983_g00323, A0A507EH95)
  an alpha-D-Man-(1->3)-[alpha-D-Man-(1->6)]-beta-D-Man-(1->4)-beta-D-GlcNAc-(1->4)-alpha-D-GlcNAc-diphospho-di-trans,poly-cis-dolichol + 2 GDP-alpha-D-mannose = an alpha-D-Man-(1->2)-alpha-D-Man-(1->2)-alpha-D-Man-(1->3)-[alpha-D-Man-(1->6)]-beta-D-Man-(1->4)-beta-D-GlcNAc-(1->4)-alpha-D-GlcNAc-diphospho-di-trans,poly-cis-dolichol + 2 GDP + 2 H(+) [RHEA:29523]
Member: dolichyl-P-Man:Man5GlcNAc2-PP-dolichol alpha-1,3-mannosyltransferase (EC 2.4.1.258). Genes: ALG3 (PhCBS80983_g01659, A0A507EBF0)
  an alpha-D-Man-(1->2)-alpha-D-Man-(1->2)-alpha-D-Man-(1->3)-[alpha-D-Man-(1->6)]-beta-D-Man-(1->4)-beta-D-GlcNAc-(1->4)-alpha-D-GlcNAc-diphospho-di-trans,poly-cis-dolichol + a di-trans,poly-cis-dolichyl beta-D-mannosyl phosphate = an alpha-D-Man-(1->2)-alpha-D-Man-(1->2)-alpha-D-Man-(1->3)-[alpha-D-Man-(1->3)-alpha-D-Man-(1->6)]-beta-D-Man-(1->4)-beta-D-GlcNAc-(1->4)-alpha-D-GlcNAc-diphospho-di-trans,poly-cis-dolichol + a di-trans,poly-cis-dolichyl phosphate + H(+) [RHEA:29527]
Member: dolichyl-P-Glc:Glc1Man9GlcNAc2-PP-dolichol alpha-1,3-glucosyltransferase (EC 2.4.1.265). Genes: PhCBS80983_g02703 (A0A507E5C4)
  an alpha-D-Glc-(1->3)-alpha-D-Man-(1->2)-alpha-D-Man-(1->2)-alpha-D-Man-(1->3)-[alpha-D-Man-(1->2)-alpha-D-Man-(1->3)-[alpha-D-Man-(1->2)-alpha-D-Man-(1->6)]-alpha-D-Man-(1->6)]-beta-D-Man-(1->4)-beta-D-GlcNAc-(1->4)-alpha-D-GlcNAc-diphospho-di-trans,poly-cis-dolichol + a di-trans,poly-cis-dolichyl beta-D-glucosyl phosphate = an alpha-D-Glc-(1->3)-alpha-D-Glc-(1->3)-alpha-D-Man-(1->2)-alpha-D-Man-(1->2)-alpha-D-Man-(1->3)-[alpha-D-Man-(1->2)-alpha-D-Man-(1->3)-[alpha-D-Man-(1->2)-alpha-D-Man-(1->6)]-alpha-D-Man-(1->6)]-beta-D-Man-(1->4)-beta-D-GlcNAc-(1->4)-alpha-D-GlcNAc-diphospho-di-trans,poly-cis-dolichol + a di-trans,poly-cis-dolichyl phosphate + H(+) [RHEA:31307]
Member: dolichyl-phosphate-mannose--protein mannosyltransferase (EC 2.4.1.109). Genes: PhCBS80983_g06150 (A0A507DRE5), PhCBS80983_g03536 (A0A507E1Z6)
  a di-trans,poly-cis-dolichyl beta-D-mannosyl phosphate + L-threonyl-[protein] = 3-O-(alpha-D-mannosyl)-L-threonyl-[protein] + a di-trans,poly-cis-dolichyl phosphate + H(+) [RHEA:53396]
  a di-trans,poly-cis-dolichyl beta-D-mannosyl phosphate + L-seryl-[protein] = 3-O-(alpha-D-mannosyl)-L-seryl-[protein] + a di-trans,poly-cis-dolichyl phosphate + H(+) [RHEA:17377]
Other members. Genes: STT3 (PhCBS80983_g05825, A0A507DTA7), PhCBS80983_g05166 (A0A507DV45), STT3 (PhCBS80983_g03624, A0A507E1N4), STT3 (PhCBS80983_g03853, A0A507E2S0), PhCBS80983_g03146 (A0A507E315), PhCBS80983_g02955 (A0A507E4G3), PhCBS80983_g01858 (A0A507E9B3), STT3 (PhCBS80983_g01700, A0A507EBZ0)
